A KEGG organism pathway
Organism: Acetomicrobium mobile (Prokaryotes > Bacteria > Synergistota > Acetomicrobium)
Derived from the reference map by orthology, which does not show that the pathway is active here.

## Reactions
  L-Glutamate <=> Ammonia + 2-Oxoglutarate. L-Glutamate + NAD+ + H2O <=> 2-Oxoglutarate + Ammonia + NADH + H+ (R00243, EC 1.4.1.2). Catalysed by glutamate dehydrogenase: Anamo_2049.
  L-Glutamate => L-Glutamine. ATP + L-Glutamate + Ammonia <=> ADP + Orthophosphate + L-Glutamine (R00253, EC 6.3.1.2). Catalysed by glutamine synthetase: Anamo_1697.
  L-Glutamine => Ammonia + L-Glutamate. L-Glutamine + H2O <=> L-Glutamate + Ammonia (R00256, EC 3.5.1.2, 6.3.5.5). Catalysed by carbamoyl-phosphate synthase large subunit: Anamo_0537, Anamo_1074; phosphoribosylformylglycinamidine synthase subunit PurQ / glutaminase: Anamo_1336.
  L-Glutamine => Carbamoyl phosphate. 2 ATP + L-Glutamine + HCO3- + H2O <=> 2 ADP + Orthophosphate + L-Glutamate + Carbamoyl phosphate (R00575, EC 6.3.5.5). Catalysed by carbamoyl-phosphate synthase large subunit: Anamo_0537, Anamo_1074.
  L-Glutamine => D-Glucosamine 6-phosphate. L-Glutamine + D-Fructose 6-phosphate <=> L-Glutamate + D-Glucosamine 6-phosphate (R00768, EC 2.6.1.16). Catalysed by glutamine---fructose-6-phosphate transaminase (isomerizing): Anamo_1042.
  L-Glutamine => 5-Phosphoribosylamine. 5-Phosphoribosylamine + Diphosphate + L-Glutamate <=> L-Glutamine + 5-Phospho-alpha-D-ribose 1-diphosphate + H2O (R01072, EC 2.4.2.14). Catalysed by amidophosphoribosyltransferase: Anamo_1338.
  Pyruvate => L-Alanine. L-Alanine + NAD+ + H2O <=> Pyruvate + Ammonia + NADH + H+ (R00396, EC 1.4.1.1). Catalysed by alanine dehydrogenase: Anamo_0405.
  L-Aspartate <=> Oxaloacetate. L-Aspartate + 2-Oxoglutarate <=> Oxaloacetate + L-Glutamate (R00355, EC 2.6.1.1). Catalysed by aspartate aminotransferase: Anamo_1416.
  L-Asparagine => L-Aspartate. L-Asparagine + H2O <=> L-Aspartate + Ammonia (R00485, EC 3.5.1.1). Catalysed by L-asparaginase: Anamo_1036.
  L-Aspartate <=> D-Aspartate (R00491, EC 5.1.1.13). Catalysed by aspartate racemase: Anamo_0193.
  L-Aspartate => N6-(1,2-Dicarboxyethyl)-AMP. GTP + IMP + L-Aspartate <=> GDP + Orthophosphate + N6-(1,2-Dicarboxyethyl)-AMP (R01135, EC 6.3.4.4). Catalysed by adenylosuccinate synthase: Anamo_0564.
  N6-(1,2-Dicarboxyethyl)-AMP => Fumarate. N6-(1,2-Dicarboxyethyl)-AMP <=> Fumarate + AMP (R01083, EC 4.3.2.2). Catalysed by adenylosuccinate lyase: Anamo_0645.
  L-Aspartate => N-Carbamoyl-L-aspartate. Carbamoyl phosphate + L-Aspartate <=> Orthophosphate + N-Carbamoyl-L-aspartate (R01397, EC 2.1.3.2). Catalysed by aspartate carbamoyltransferase catalytic subunit: Anamo_0624.
  L-Aspartate => N-(L-Arginino)succinate. ATP + L-Citrulline + L-Aspartate <=> AMP + Diphosphate + N-(L-Arginino)succinate (R01954, EC 6.3.4.5). Catalysed by argininosuccinate synthase: Anamo_1371.
  N-(L-Arginino)succinate => Fumarate. N-(L-Arginino)succinate <=> Fumarate + L-Arginine (R01086, EC 4.3.2.1). Catalysed by argininosuccinate lyase: Anamo_0300.

This pathway is Alanine, aspartate and glutamate metabolism - Acetomicrobium mobile.
KEGG pathway amo00250
Class: Metabolism > Amino acid metabolism
